7,8-dihydroneopterin triphosphate biosynthesis in Bombyx mori

Class: Cofactor biosynthesis. Proteins placed by automatic annotation (unreviewed entries).

Sub-pathway: 7,8-dihydroneopterin triphosphate from GTP
Step 1 of 1: GTP cyclohydrolase I (EC 3.5.4.16). Genes: GTPCHI a (B7XAK3), GTPCHI b (B7XAK4)
  GTP + H2O = 7,8-dihydroneopterin 3'-triphosphate + formate + H(+) [RHEA:17473]

Not placed at a step:
Other members. Genes: 100270770 (A0A8R1XE73)
